A KEGG organism pathway
Organism: Marinobacter salinus (Prokaryotes > Bacteria > other Gammaproteobacteria > Marinobacter)
The steps and any description are KEGG's general ones. This genome's genes are matched to them by orthology.

## Reaction sequence 1
(1) Palmitoyl-CoA => trans-Hexadec-2-enoyl-CoA. Palmitoyl-CoA + FAD <=> trans-Hexadec-2-enoyl-CoA + FADH2 (R01279, EC 1.3.8.7, 1.3.8.8, 1.3.99.-). Catalysed by acyl-CoA dehydrogenase: BKP64_14340, BKP64_17630, BKP64_10050; long-chain-acyl-CoA dehydrogenase: BKP64_09240, BKP64_11260; acyl-CoA dehydrogenase: BKP64_16030, fadE (BKP64_16835).
(2) trans-Hexadec-2-enoyl-CoA <=> (S)-3-Hydroxyhexadecanoyl-CoA. (S)-3-Hydroxyhexadecanoyl-CoA <=> trans-Hexadec-2-enoyl-CoA + H2O (R04738, EC 4.2.1.17). Catalysed by 3-hydroxyacyl-CoA dehydrogenase / enoyl-CoA hydratase / 3-hydroxybutyryl-CoA epimerase: BKP64_08305; 3-hydroxyacyl-CoA dehydrogenase / enoyl-CoA hydratase / 3-hydroxybutyryl-CoA epimerase / enoyl-CoA isomerase: BKP64_06765.
(3) (S)-3-Hydroxyhexadecanoyl-CoA <=> 3-Oxopalmitoyl-CoA. (S)-3-Hydroxyhexadecanoyl-CoA + NAD+ <=> 3-Oxopalmitoyl-CoA + NADH + H+ (R04737, EC 1.1.1.35). Catalysed by 3-hydroxyacyl-CoA dehydrogenase / enoyl-CoA hydratase / 3-hydroxybutyryl-CoA epimerase: BKP64_08305; 3-hydroxyacyl-CoA dehydrogenase / enoyl-CoA hydratase / 3-hydroxybutyryl-CoA epimerase / enoyl-CoA isomerase: BKP64_06765; 3-hydroxyacyl-CoA dehydrogenase: BKP64_14230, BKP64_15915.
(4) 3-Oxopalmitoyl-CoA <=> Tetradecanoyl-CoA + Acetyl-CoA. Tetradecanoyl-CoA + Acetyl-CoA <=> CoA + 3-Oxopalmitoyl-CoA (R03991, EC 2.3.1.16). Catalysed by acetyl-CoA acyltransferase: fadA (BKP64_06760).
(5) Tetradecanoyl-CoA => trans-Tetradec-2-enoyl-CoA. Tetradecanoyl-CoA + FAD <=> trans-Tetradec-2-enoyl-CoA + FADH2 (R03990, EC 1.3.8.7, 1.3.8.8, 1.3.99.-). Catalysed by acyl-CoA dehydrogenase: BKP64_14340, BKP64_17630, BKP64_10050; long-chain-acyl-CoA dehydrogenase: BKP64_09240, BKP64_11260; acyl-CoA dehydrogenase: BKP64_16030, fadE.
(6) trans-Tetradec-2-enoyl-CoA <=> (S)-3-Hydroxytetradecanoyl-CoA. (S)-3-Hydroxytetradecanoyl-CoA <=> trans-Tetradec-2-enoyl-CoA + H2O (R04740, EC 4.2.1.17). Catalysed by 3-hydroxyacyl-CoA dehydrogenase / enoyl-CoA hydratase / 3-hydroxybutyryl-CoA epimerase: BKP64_08305; 3-hydroxyacyl-CoA dehydrogenase / enoyl-CoA hydratase / 3-hydroxybutyryl-CoA epimerase / enoyl-CoA isomerase: BKP64_06765.
(7) (S)-3-Hydroxytetradecanoyl-CoA <=> 3-Oxotetradecanoyl-CoA. (S)-3-Hydroxytetradecanoyl-CoA + NAD+ <=> 3-Oxotetradecanoyl-CoA + NADH (R04739, EC 1.1.1.35). Catalysed by 3-hydroxyacyl-CoA dehydrogenase / enoyl-CoA hydratase / 3-hydroxybutyryl-CoA epimerase: BKP64_08305; 3-hydroxyacyl-CoA dehydrogenase / enoyl-CoA hydratase / 3-hydroxybutyryl-CoA epimerase / enoyl-CoA isomerase: BKP64_06765; 3-hydroxyacyl-CoA dehydrogenase: BKP64_14230, BKP64_15915.
(8) 3-Oxotetradecanoyl-CoA <=> Lauroyl-CoA + Acetyl-CoA. Lauroyl-CoA + Acetyl-CoA <=> CoA + 3-Oxotetradecanoyl-CoA (R03858, EC 2.3.1.16). Catalysed by acetyl-CoA acyltransferase: fadA.
(9) Lauroyl-CoA => 2-trans-Dodecenoyl-CoA. Lauroyl-CoA + FAD <=> 2-trans-Dodecenoyl-CoA + FADH2 (R03857, EC 1.3.8.7, 1.3.8.8, 1.3.99.-). Catalysed by acyl-CoA dehydrogenase: BKP64_14340, BKP64_17630, BKP64_10050; long-chain-acyl-CoA dehydrogenase: BKP64_09240, BKP64_11260; acyl-CoA dehydrogenase: BKP64_16030, fadE.
(10) 2-trans-Dodecenoyl-CoA <=> (S)-3-Hydroxydodecanoyl-CoA. (S)-3-Hydroxydodecanoyl-CoA <=> 2-trans-Dodecenoyl-CoA + H2O (R04170, EC 4.2.1.17). Catalysed by 3-hydroxyacyl-CoA dehydrogenase / enoyl-CoA hydratase / 3-hydroxybutyryl-CoA epimerase: BKP64_08305; 3-hydroxyacyl-CoA dehydrogenase / enoyl-CoA hydratase / 3-hydroxybutyryl-CoA epimerase / enoyl-CoA isomerase: BKP64_06765.
(11) (S)-3-Hydroxydodecanoyl-CoA <=> 3-Oxododecanoyl-CoA. (S)-3-Hydroxydodecanoyl-CoA + NAD+ <=> 3-Oxododecanoyl-CoA + NADH + H+ (R04741, EC 1.1.1.35). Catalysed by 3-hydroxyacyl-CoA dehydrogenase / enoyl-CoA hydratase / 3-hydroxybutyryl-CoA epimerase: BKP64_08305; 3-hydroxyacyl-CoA dehydrogenase / enoyl-CoA hydratase / 3-hydroxybutyryl-CoA epimerase / enoyl-CoA isomerase: BKP64_06765; 3-hydroxyacyl-CoA dehydrogenase: BKP64_14230, BKP64_15915.
(12) 3-Oxododecanoyl-CoA <=> Decanoyl-CoA + Acetyl-CoA. Decanoyl-CoA + Acetyl-CoA <=> CoA + 3-Oxododecanoyl-CoA (R04742, EC 2.3.1.16). Catalysed by acetyl-CoA acyltransferase: fadA.
(13) Decanoyl-CoA => trans-Dec-2-enoyl-CoA. Decanoyl-CoA + FAD <=> trans-Dec-2-enoyl-CoA + FADH2 (R04754, EC 1.3.8.7, 1.3.8.8, 1.3.99.-). Catalysed by acyl-CoA dehydrogenase: BKP64_14340, BKP64_17630, BKP64_10050; long-chain-acyl-CoA dehydrogenase: BKP64_09240, BKP64_11260; acyl-CoA dehydrogenase: BKP64_16030, fadE.
(14) trans-Dec-2-enoyl-CoA <=> (S)-Hydroxydecanoyl-CoA. (S)-Hydroxydecanoyl-CoA <=> trans-Dec-2-enoyl-CoA + H2O (R04744, EC 4.2.1.17). Catalysed by 3-hydroxyacyl-CoA dehydrogenase / enoyl-CoA hydratase / 3-hydroxybutyryl-CoA epimerase: BKP64_08305; 3-hydroxyacyl-CoA dehydrogenase / enoyl-CoA hydratase / 3-hydroxybutyryl-CoA epimerase / enoyl-CoA isomerase: BKP64_06765.
(15) (S)-Hydroxydecanoyl-CoA <=> 3-Oxodecanoyl-CoA. (S)-Hydroxydecanoyl-CoA + NAD+ <=> 3-Oxodecanoyl-CoA + NADH + H+ (R04743, EC 1.1.1.35). Catalysed by 3-hydroxyacyl-CoA dehydrogenase: BKP64_14230, BKP64_15915.
(16) 3-Oxodecanoyl-CoA <=> Octanoyl-CoA + Acetyl-CoA. Octanoyl-CoA + Acetyl-CoA <=> CoA + 3-Oxodecanoyl-CoA (R03778, EC 2.3.1.16). Catalysed by acetyl-CoA acyltransferase: fadA.
(17) Octanoyl-CoA => trans-Oct-2-enoyl-CoA. Octanoyl-CoA + FAD <=> trans-Oct-2-enoyl-CoA + FADH2 (R03777, EC 1.3.8.7, 1.3.8.8, 1.3.99.-). Catalysed by acyl-CoA dehydrogenase: BKP64_14340, BKP64_17630, BKP64_10050; long-chain-acyl-CoA dehydrogenase: BKP64_09240, BKP64_11260; acyl-CoA dehydrogenase: BKP64_16030, fadE.
(18) trans-Oct-2-enoyl-CoA <=> (S)-3-Hydroxyoctanoyl-CoA. (S)-3-Hydroxyoctanoyl-CoA <=> trans-Oct-2-enoyl-CoA + H2O (R04746, EC 4.2.1.17). Catalysed by 3-hydroxyacyl-CoA dehydrogenase / enoyl-CoA hydratase / 3-hydroxybutyryl-CoA epimerase: BKP64_08305; 3-hydroxyacyl-CoA dehydrogenase / enoyl-CoA hydratase / 3-hydroxybutyryl-CoA epimerase / enoyl-CoA isomerase: BKP64_06765.
(19) (S)-3-Hydroxyoctanoyl-CoA <=> 3-Oxooctanoyl-CoA. (S)-3-Hydroxyoctanoyl-CoA + NAD+ <=> 3-Oxooctanoyl-CoA + NADH + H+ (R04745, EC 1.1.1.35). Catalysed by 3-hydroxyacyl-CoA dehydrogenase / enoyl-CoA hydratase / 3-hydroxybutyryl-CoA epimerase: BKP64_08305; 3-hydroxyacyl-CoA dehydrogenase / enoyl-CoA hydratase / 3-hydroxybutyryl-CoA epimerase / enoyl-CoA isomerase: BKP64_06765; 3-hydroxyacyl-CoA dehydrogenase: BKP64_14230, BKP64_15915.
(20) 3-Oxooctanoyl-CoA <=> Hexanoyl-CoA + Acetyl-CoA. Hexanoyl-CoA + Acetyl-CoA <=> CoA + 3-Oxooctanoyl-CoA (R04747, EC 2.3.1.16). Catalysed by acetyl-CoA acyltransferase: fadA.
(21) Hexanoyl-CoA => trans-Hex-2-enoyl-CoA. Hexanoyl-CoA + FAD <=> trans-Hex-2-enoyl-CoA + FADH2 (R04751, EC 1.3.8.7, 1.3.8.8, 1.3.99.-). Catalysed by acyl-CoA dehydrogenase: BKP64_14340, BKP64_17630, BKP64_10050; long-chain-acyl-CoA dehydrogenase: BKP64_09240, BKP64_11260; acyl-CoA dehydrogenase: BKP64_16030, fadE.
(22) trans-Hex-2-enoyl-CoA <=> (S)-Hydroxyhexanoyl-CoA. (S)-Hydroxyhexanoyl-CoA <=> trans-Hex-2-enoyl-CoA + H2O (R04749, EC 4.2.1.17). Catalysed by 3-hydroxyacyl-CoA dehydrogenase / enoyl-CoA hydratase / 3-hydroxybutyryl-CoA epimerase: BKP64_08305; 3-hydroxyacyl-CoA dehydrogenase / enoyl-CoA hydratase / 3-hydroxybutyryl-CoA epimerase / enoyl-CoA isomerase: BKP64_06765.
(23) (S)-Hydroxyhexanoyl-CoA <=> 3-Oxohexanoyl-CoA. (S)-Hydroxyhexanoyl-CoA + NAD+ <=> 3-Oxohexanoyl-CoA + NADH + H+ (R04748, EC 1.1.1.35). Catalysed by 3-hydroxyacyl-CoA dehydrogenase / enoyl-CoA hydratase / 3-hydroxybutyryl-CoA epimerase: BKP64_08305; 3-hydroxyacyl-CoA dehydrogenase / enoyl-CoA hydratase / 3-hydroxybutyryl-CoA epimerase / enoyl-CoA isomerase: BKP64_06765; 3-hydroxyacyl-CoA dehydrogenase: BKP64_14230, BKP64_15915.
(24) 3-Oxohexanoyl-CoA <=> Butanoyl-CoA + Acetyl-CoA. Acetyl-CoA + Butanoyl-CoA <=> CoA + 3-Oxohexanoyl-CoA (R01177, EC 2.3.1.16, 2.3.1.9). Catalysed by acetyl-CoA C-acetyltransferase: BKP64_14225, BKP64_18760, BKP64_02305, BKP64_02700, BKP64_15910, BKP64_09235, BKP64_08300; acetyl-CoA acyltransferase: fadA.
(25) Butanoyl-CoA => Crotonoyl-CoA. Butanoyl-CoA + FAD <=> FADH2 + Crotonoyl-CoA (R01175, EC 1.3.8.7, 1.3.99.-). Catalysed by acyl-CoA dehydrogenase: BKP64_14340, BKP64_17630, BKP64_10050; acyl-CoA dehydrogenase: BKP64_16030, fadE.
(26) Crotonoyl-CoA <=> (S)-3-Hydroxybutanoyl-CoA. (S)-3-Hydroxybutanoyl-CoA <=> Crotonoyl-CoA + H2O (R03026, EC 4.2.1.17). Catalysed by 3-hydroxyacyl-CoA dehydrogenase / enoyl-CoA hydratase / 3-hydroxybutyryl-CoA epimerase: BKP64_08305; 3-hydroxyacyl-CoA dehydrogenase / enoyl-CoA hydratase / 3-hydroxybutyryl-CoA epimerase / enoyl-CoA isomerase: BKP64_06765.
(27) (S)-3-Hydroxybutanoyl-CoA <=> Acetoacetyl-CoA. (S)-3-Hydroxybutanoyl-CoA + NAD+ <=> Acetoacetyl-CoA + NADH + H+ (R01975, EC 1.1.1.35). Catalysed by 3-hydroxyacyl-CoA dehydrogenase / enoyl-CoA hydratase / 3-hydroxybutyryl-CoA epimerase: BKP64_08305; 3-hydroxyacyl-CoA dehydrogenase / enoyl-CoA hydratase / 3-hydroxybutyryl-CoA epimerase / enoyl-CoA isomerase: BKP64_06765; 3-hydroxyacyl-CoA dehydrogenase: BKP64_14230, BKP64_15915.
(28) Acetoacetyl-CoA <=> Acetyl-CoA. 2 Acetyl-CoA <=> CoA + Acetoacetyl-CoA (R00238, EC 2.3.1.16, 2.3.1.9). Catalysed by acetyl-CoA C-acetyltransferase: BKP64_14225, BKP64_18760, BKP64_02305, BKP64_02700, BKP64_15910, BKP64_09235, BKP64_08300; acetyl-CoA acyltransferase: fadA.

## Further reactions
- Hexadecanoic acid <=> Palmitoyl-CoA. ATP + Hexadecanoic acid + CoA <=> AMP + Palmitoyl-CoA + Diphosphate (R01280, EC 6.2.1.3). Catalysed by long-chain-fatty-acid---CoA ligase: BKP64_04825, BKP64_13525, BKP64_14355, BKP64_01355, BKP64_07065.
- (S)-3-Hydroxybutanoyl-CoA <=> (R)-3-Hydroxybutanoyl-CoA (R03276, EC 5.1.2.3). Catalysed by 3-hydroxyacyl-CoA dehydrogenase / enoyl-CoA hydratase / 3-hydroxybutyryl-CoA epimerase: BKP64_08305; 3-hydroxyacyl-CoA dehydrogenase / enoyl-CoA hydratase / 3-hydroxybutyryl-CoA epimerase / enoyl-CoA isomerase: BKP64_06765.
- Glutaryl-CoA => Crotonoyl-CoA. Glutaryl-CoA + FAD <=> FADH2 + Crotonoyl-CoA + CO2 (R02487, EC 1.3.8.6). Catalysed by glutaryl-CoA dehydrogenase: BKP64_14255.
- cis,cis-3,6-Dodecadienoyl-CoA <=> trans,cis-Lauro-2,6-dienoyl-CoA (R04756, EC 5.3.3.8). Catalysed by 3-hydroxyacyl-CoA dehydrogenase / enoyl-CoA hydratase / 3-hydroxybutyryl-CoA epimerase / enoyl-CoA isomerase: BKP64_06765.
- Primary alcohol <=> Aldehyde. Primary alcohol + NAD+ <=> Aldehyde + NADH + H+ (R00623, EC 1.1.1.1). Catalysed by alcohol dehydrogenase: BKP64_07305; S-(hydroxymethyl)glutathione dehydrogenase / alcohol dehydrogenase: BKP64_13940.
- Aldehyde <=> Fatty acid. Aldehyde + NAD+ + H2O <=> Fatty acid + NADH + H+ (R00631, EC 1.2.1.3). Catalysed by aldehyde dehydrogenase (NAD+): BKP64_14210.
- Fatty acid => omega-Hydroxy fatty acid. Fatty acid + Oxygen + 2 Reduced rubredoxin + 2 H+ <=> omega-Hydroxy fatty acid + 2 Oxidized rubredoxin + H2O (R01347, EC 1.14.15.3). Catalysed by alkane 1-monooxygenase: BKP64_00375.
- Oxidized rubredoxin => Reduced rubredoxin. 2 Reduced rubredoxin + NAD+ + H+ <=> 2 Oxidized rubredoxin + NADH (R02000, EC 1.18.1.1). Catalysed by rubredoxin---NAD+ reductase: BKP64_16950.
- Reduced rubredoxin + Alkane => Primary alcohol + Oxidized rubredoxin. Alkane + 2 Reduced rubredoxin + Oxygen + 2 H+ <=> 2 Oxidized rubredoxin + Primary alcohol + H2O (R02281, EC 1.14.15.3). Catalysed by alkane 1-monooxygenase: BKP64_00375.

Name of this pathway: Fatty acid degradation - Marinobacter salinus
KEGG pathway msq00071
Class: Metabolism > Lipid metabolism

## Modules complete in this genome
- beta-Oxidation, acyl-CoA synthesis (M00086)
- beta-Oxidation (M00087)
